UMP biosynthesis via salvage pathway in Megasphaera stantonii

Class: Pyrimidine metabolism. Proteins placed by automatic annotation (unreviewed entries).

Sub-pathway: UMP from uracil
Step 1 of 1: uracil phosphoribosyltransferase (EC 2.4.2.9). Genes: upp (DKB62_03095, A0A346AXP7)
  UMP + diphosphate = 5-phospho-alpha-D-ribose 1-diphosphate + uracil [RHEA:13017]
